EMBL GEMs Fimbriimonas ginsengisoli Gsoil 348, a genome-scale metabolic model of Fimbriimonas ginsengisoli Gsoil 348: subsystems with one or two reactions
The model file names no subsystems; reactions are grouped by the subsystem or pathway that their identifiers have in BiGG, VMH, KEGG or MetaCyc, so a group may be only a fragment of its pathway.

PHAs Metabolism
1. 3 Hydroxyacyl ACPCoA Transacylase
   (R)-3-Hydroxytetradecanoyl-[acyl-carrier protein] + CoA <-> Acyl carrier protein + (R)-3-hydroxytetradecanoyl-coa  (cytosol)
2. 3R  3 Hydroxyacyl CoANADP oxidoreductase, EC 1.1.1.36
   3-Oxotetradecanoyl-CoA + H+ + NADPH <-> NADP+ + (R)-3-hydroxytetradecanoyl-coa  (cytosol)

Benzoate degradation
1. 3-oxoadipyl-CoA thiolase, EC 2.3.1.174
   CoA + 3-Oxoadipyl-CoA -> Acetyl-CoA + Succinyl-CoA  (cytosol)
   Genes: WP_025229198.1

Carbohydrate Metabolism
1. Acetolactate decarboxylase, EC 4.1.1.5
   (S)-2-Acetolactate + H+ -> CO2 + R Acetoin  (cytosol)
   Genes: WP_025228505.1

Fatty Acid Degradation
1. Acyl-CoA dehydrogenase (butanoyl-CoA), EC 1.3.99.2
   Crotonoyl-CoA + H+ + NADH -> Butanoyl-CoA + NAD+  (cytosol)
   Genes: WP_025228237.1 or WP_025228562.1 or WP_025229129.1
2. Acyl-CoA dehydrogenase (hexanoyl-CoA), EC 1.3.1.44
   H+ + Trans-Hex-2-enoyl-CoA + NADH -> Hexanoyl-CoA (n-C6:0CoA) + NAD+  (cytosol)
   Genes: WP_025228237.1 or WP_025228562.1

Propanoate metabolism
1. Acetyl-CoA synthase (propionate), EC 6.2.1.17
   ATP + CoA + Propionate (n-C3:0) -> AMP + Propanoyl-CoA + Diphosphate  (cytosol)
   Genes: WP_025228176.1
2. Propionyl-CoA carboxylase, EC 6.4.1.3
   ATP + Bicarbonate + Propanoyl-CoA -> ADP + H+ + (S)-Methylmalonyl-CoA + Phosphate  (cytosol)
   Genes: WP_025225248.1 and WP_025228716.1

Pyruvate Met
1. Acylphosphatase (2), EC 3.6.1.7
   Acetyl phosphate + H2O -> Acetate + H+ + Phosphate  (cytosol)
   Genes: WP_025228819.1

Nucleotides
1. Adenylate kinase (d form)
   DAMP + DATP <-> 2 DADP  (cytosol)
   Genes: WP_025227375.1
2. Sulfate adenylyltransferase, EC 2.7.7.4
   ATP + H+ + Sulfate -> Adenosine 5'-phosphosulfate + Diphosphate  (cytosol)
   Genes: WP_025227015.1 and WP_025229554.1

IMP Biosynthesis
1. Phosphoribosylaminoimidazole carboxylase, EC 4.1.1.21
   5-amino-1-(5-phospho-D-ribosyl)imidazole + CO2 <-> 5-amino-1-(5-phospho-D-ribosyl)imidazole-4-carboxylate + H+  (cytosol)
   Genes: WP_025225726.1 or (WP_025225726.1 and WP_038473160.1)

Glycerolipid metabolism
1. Alcohol dehydrogenase  glycerol  NADP, EC 1.1.1.72
   D-Glyceraldehyde + H+ + NADPH -> Glycerol + NADP+  (cytosol)
   Genes: WP_025227263.1 or WP_025227465.1
2. D-Glyceraldehyde dehydrogenase, EC 1.2.1.3
   D-Glyceraldehyde + H2O + NAD+ -> (R)-Glycerate + 2 H+ + NADH  (cytosol)
   Genes: WP_038474887.1

Redox Metabolism
1. Peroxidase (multiple substrates), EC 1.11.1.7
   Hydrogen peroxide + Methanol -> Formaldehyde + 2 H2O  (cytosol)
   Genes: WP_025228417.1
2. Aldehyde dehydrogenase  formaldehyde  NAD, EC 1.2.1.46
   Formaldehyde + H2O + NAD+ -> Formate + 2 H+ + NADH  (cytosol)
   Genes: WP_025225827.1 or WP_025229457.1 or WP_038474887.1

Starch metabolism
1. Amylose hydrolysis by alpha-1,4-amylase
   199 H2O + Amylose (n=300 repeat units, alpha-1,4-glc) -> 100 D-Glucose + 100 Maltose  (extracellular space)
   Genes: WP_025227204.1

ATP-driven transport
1. L-arginine transport via ABC system, EC 3.6.3.21
   ATP [cytosol] + H2O [cytosol] + L-Arginine [extracellular space] -> ADP [cytosol] + L-Arginine [cytosol] + H+ [cytosol] + Phosphate [cytosol]
2. L-threonine transport via ABC system
   ATP [cytosol] + H2O [cytosol] + L-Threonine [extracellular space] -> ADP [cytosol] + H+ [cytosol] + Phosphate [cytosol] + L-Threonine [cytosol]
   Genes: WP_025228117.1 and WP_025228462.1 and WP_025228463.1 and WP_025228464.1 and WP_084179594.1

Urea cycle/amino group metabolism
1. Arginase, EC 3.5.3.1
   L-Arginine + H2O -> Ornithine + Urea  (cytosol)
   Genes: WP_084179151.1

Respiratory chain
1. BC10 new
   2 H+ [cytosol] + 2 Ferricytochrome c-553 [cytosol] + Menaquinol 6 [cytosol] -> 4 H+ [extracellular space] + Menaquinone 6 [cytosol] + 2 Ferrocytochrome c-553 [cytosol]

Starch and sucrose metabolism
1. Beta-glucosidase, EC 3.2.1.74
   H2O + Cellobiose -> 2 D-Glucose  (cytosol)
   Genes: WP_025226355.1 or WP_025228934.1
2. Alpha glucosidase, EC 3.2.1.20
   H2O + Maltose -> 2 D-Glucose  (cytosol)
   Genes: WP_025225823.1

ROS Detoxification
1. CCP, EC 1.11.1.5
   2 H+ + Hydrogen peroxide + 2 Ferrocytochrome c-553 -> 2 H2O + 2 Ferricytochrome c-553  (cytosol)

Cellulose Metabolism
1. Cellobiose phosphorylase, EC 2.4.1.20
   Phosphate + Cellobiose <-> D-Glucose 1-phosphate + D-Glucose  (cytosol)
   Genes: WP_025228516.1
2. Endoglucanase (beta-1,4 glc) (extracellular)
   124 H2O + Celluose (n=500 repeating units, beta-1,4 glc) -> 125 Cellulose (n=4 repeating units)  (extracellular space)
   Genes: WP_025225575.1

Other Amino Acid Metabolism
1. Choline dehydrogenase, EC 1.1.1.1
   Choline + NAD+ -> Betaine aldehyde + H+ + NADH  (cytosol)
2. G glutamyltransferase, EC 2.3.2.2
   L-Alanine + Reduced glutathione -> Cys-Gly + 5 L Glutamyl L alanine  (cytosol)
   Genes: WP_084179004.1

Folate biosynthesis
1. Dihydroneopterin aldolase
   Dihydroneopterin -> Glycolaldehyde + 2 Amino 4 hydroxy 6 hydroxymethyl 7 8 dihydropteridine  (cytosol)
   Genes: WP_025229293.1
2. Dihydropteroate synthase
   4-Aminobenzoate + 2 Amino 4 hydroxy 6 hydroxymethyl 7 8 dihydropteridine -> Dihydropteroate + H2O  (cytosol)
   Genes: WP_025229307.1 or WP_084178940.1

UTP/CTP de novo Synthesis
1. DHORD3, EC 1.3.3.1
   (S)-Dihydroorotate + Menaquinone 6 <-> Orotate + Menaquinol 6  (cytosol)
   Genes: WP_025226194.1

Phenylacetyl-CoA pathway
1. 1,2-Dihydroxy-1,2-dihydrophenylacetyl-CoA Hydratase/Isomerase/Ketothiolase complex
   CoA + 2 H2O + 1,2-Dihydroxy-1,2-dihydrophenylacetyl-CoA -> (3S)-3-Hydroxyadipyl-CoA + Acetyl-CoA + H+ + H2  (cytosol)

Riboflavin metabolism
1. GTP cyclohydrolase II
   GTP + 3 H2O -> Formate + 2 H+ + Diphosphate + 2 5 Diamino 6 hydroxy 4 5 phosphoribosylamino pyrimidine  (cytosol)
   Genes: WP_025225768.1
2. Diaminohydroxyphosphoribosylaminopyrimidine deaminase
   H+ + H2O + 2 5 Diamino 6 hydroxy 4 5 phosphoribosylamino pyrimidine -> 5-Amino-6-(5'-phosphoribosylamino)uracil + Ammonium  (cytosol)
   Genes: WP_025225653.1

Polyprenyl Metabolism
1. Decaprenyl synthase, EC 2.5.1.91
   Farnesyl diphosphate + 7 Isopentenyl diphosphate -> 7 Diphosphate + All trans Decaprenyl diphosphate  (cytosol)
   Genes: WP_084179499.1
2. Undecaprenyl-diphosphate synthase
   Isopentenyl diphosphate + All trans Decaprenyl diphosphate -> Diphosphate + Undecaprenyl diphosphate  (cytosol)
   Genes: WP_084179499.1

Fatty acid activation
1. Fatty acid  CoA ligase  hexadecanoate, EC 6.2.1.3
   ATP + CoA + Hexadecanoate (n-C16:0) -> AMP + Palmitoyl-CoA (n-C16:0CoA) + Diphosphate  (cytosol)
   Genes: WP_025226361.1

Phosphate and sulfur
1. FMN dependent monooxygenase  taurine
   O2 + Taurine + Flavin mononucleotide reduced -> FMN + H+ + H2O + Sulfite + Aminoacetaldehyde  (cytosol)

Iron uptake and metabolism
1. Flavodoxin reductase (NADPH)
   2 Flavodoxin semi oxidized + NADPH -> 2 Flavodoxin reduced + H+ + NADP+  (cytosol)

Photosynthesis
1. Ferredoxin---NADP+ reductase, EC 1.18.1.2
   H+ + NADP+ + 2 Reduced ferredoxin <-> NADPH + 2 Oxidized ferredoxin  (cytosol)
2. Succinate dehydrogenase (periplasm)
   Succinate [cytosol] + Plastoquinone [periplasm] -> Fumarate [cytosol] + Plastoquinol [periplasm]

One carbon pool by folate
1. Glycine cleavage complex, EC 2.1.2.10
   5,6,7,8-Tetrahydrofolate + S Aminomethyldihydrolipoylprotein -> 5,10-Methylenetetrahydrofolate + Ammonium + Dihydrolipolprotein  (cytosol)
   Genes: WP_025227709.1 or (WP_025227709.1 and WP_025228653.1)

Glutamate metabolism
1. Glutamine synthetase, EC 6.3.1.2
   ATP + L-Glutamate + Ammonium -> ADP + L-Glutamine + H+ + Phosphate  (cytosol)
   Genes: WP_025228556.1
2. Glutamate dehydrogenase  NAD, EC 1.4.1.4
   L-Glutamate + H2O + NAD+ -> 2-Oxoglutarate + H+ + NADH + Ammonium  (cytosol)
   Genes: WP_025225789.1

Glyoxylate and dicarboxylate metabolism
1. Glycolate oxidase, EC 1.1.3.15
   Glycolate + O2 -> Glyoxylate + Hydrogen peroxide  (cytosol)
   Genes: WP_025225302.1 or (WP_025226297.1 and WP_025226298.1 and WP_025226301.1)
2. Glyoxylate oxidase
   Glyoxylate + H2O + NAD+ -> 2 H+ + NADH + Oxalate  (cytosol)
   Genes: WP_038474887.1

Glycogen Metabolism
1. Glycogen hydrolysis by samylases
   1124 H2O + Glycogen (n=1500 repeat units) (glc alpha 1,4/6 glc) -> 750 D-Glucose + 375 Maltose  (extracellular space)
   Genes: WP_025227204.1

Glutathione metabolism
1. Glutathione peridoxase, EC 1.11.1.9
   2 Reduced glutathione + Hydrogen peroxide -> Oxidized glutathione + 2 H2O  (cytosol)
   Genes: WP_025228555.1 or WP_025229191.1
2. 5-Oxoproline amidohydrolase (ATP-hydrolysing) (ir), EC 3.5.2.9
   ATP + 2 H2O + 5-Oxoproline -> ADP + L-Glutamate + H+ + Phosphate  (cytosol)

Terpenoid backbone biosynthesis
1. Hydroxymethylglutaryl-CoA lyase, EC 4.1.3.4
   Hydroxymethylglutaryl CoA -> Acetoacetate + Acetyl-CoA  (cytosol)
   Genes: WP_038473122.1
2. 2C-methyl-D-erythritol 2,4 cyclodiphosphate dehydratase
   2-C-methyl-D-erythritol 2,4-cyclodiphosphate + NADPH -> 1-hydroxy-2-methyl-2-(E)-butenyl 4-diphosphate + H2O + NADP+  (cytosol)
   Genes: WP_025228219.1

Citrate cycle (TCA cycle)
1. Isocitrate dehydrogenase (NAD), EC 1.1.1.41
   Isocitrate + NAD+ <-> 2-Oxoglutarate + CO2 + NADH  (cytosol)
   Genes: WP_025229311.1

Fatty acid elongation
1. B-ketoacyl synthetase (palmitate, n-C16:0), EC 2.3.1.85
   Acetyl-CoA + 20 H+ + 7 Malonyl-CoA + 14 NADPH -> 7 CO2 + 8 CoA + 6 H2O + Hexadecanoate (n-C16:0) + 14 NADP+  (cytosol)
   Genes: WP_025225832.1 and WP_025226575.1

Laminarine Metabolism
1. Laminaribiase
   H2O + Laminaribiose -> 2 D-Glucose  (cytosol)
   Genes: WP_025226355.1 or WP_025228934.1
2. Laminarinase (extracellular)
   14 H2O + Laminarin (n=30 repeat units, beta -1,3 glc) -> 15 Laminaribiose  (extracellular space)
   Genes: WP_025225310.1

Inositol phosphate metabolism
1. Myo Inositol 1 phosphate synthase, EC 5.5.1.4
   D-Glucose 6-phosphate -> 1D-myo-Inositol 1-phosphate  (cytosol)
   Genes: WP_025229374.1

1 2 Propanediol Catabolism
1. Methylmalonate-semialdehyde dehydrogenase (propanol), EC 1.2.1.87
   CoA + NAD+ + Propanal <-> H+ + NADH + Propanoyl-CoA  (cytosol)

Other
1. Ammomnium proton dissociation
   H+ + Ammonia <-> Ammonium  (cytosol)
   Genes: none (spontaneous)

Biomass and maintenance functions
1. Nucleoside-triphosphatase (ATP), EC 3.6.4.9
   ATP + H2O -> ADP + H+ + Phosphate  (cytosol)
   Genes: WP_025228552.1 or WP_084178809.1 or WP_084178946.1
2. ATP maintenance requirement, EC 3.6.1.15, 3.6.1.3, 3.6.1.5
   ATP + H2O -> ADP + H+ + Phosphate  (cytosol)
   Genes: none (spontaneous)

Amino Acid Metabolism
1. Pyridoxal-5-phosphate synthase
   Glyceraldehyde 3-phosphate + L-Glutamine + Alpha-D-Ribose 5-phosphate -> L-Glutamate + H+ + 3 H2O + Phosphate + Pyridoxal 5'-phosphate  (cytosol)
   Genes: WP_025225641.1 and WP_084179759.1
2. Ornithine transacetylase, EC 2.3.1.35
   N2-Acetyl-L-ornithine + L-Glutamate <-> N-Acetyl-L-glutamate + Ornithine  (cytosol)
   Genes: WP_038474951.1 or WP_084179431.1

Aromatic Acid Breakdown
1. Phenylacetic acid transport via outer membrane porin
   Phenylacetic acid [extracellular space] <-> Phenylacetic acid [periplasm]
   Genes: WP_052548072.1

Gluconeogenesis
1. Pyruvate dehydrogenase (lipoamide), EC 1.2.4.1
   H+ + Pyruvate + Lipoamide -> CO2 + S-Acetyldihydrolipoamide  (cytosol)
   Genes: WP_025228255.1 or WP_052547528.1
2. Pyruvate dehydrogenase (dihydrolipoamide) reversible, EC 2.3.1.12
   CoA + S-Acetyldihydrolipoamide <-> Acetyl-CoA + Dihydrolipoamide  (cytosol)
   Genes: WP_025225250.1

Phenylalanine metabolism
1. Phenylacetyl-CoA oxygenase/reductase
   H2 + O2 + Phenylacetyl-CoA -> 1,2-Dihydroxy-1,2-dihydrophenylacetyl-CoA  (cytosol)

Respiration
1. Polyphosphate kinase
   ATP + Diphosphate -> ADP + Inorganic triphosphate  (cytosol)
   Genes: WP_025226695.1 or WP_052548063.1
2. Polyphosphate kinase
   ATP + Phosphate -> ADP + Diphosphate  (cytosol)
   Genes: WP_025226695.1 or WP_052548063.1

Nucleotides and nucleic acids
1. Phosphoribosylformylglycinamidine synthase, EC 6.3.5.3
   ATP + N2-Formyl-N1-(5-phospho-D-ribosyl)glycinamide + L-Glutamine + H2O -> ADP + 2-(Formamido)-N1-(5-phospho-D-ribosyl)acetamidine + L-Glutamate + 2 H+ + Phosphate  (cytosol)
   Genes: WP_025225908.1 and WP_038472885.1 and WP_038473356.1
2. Uricase, EC 1.7.3.3
   2 H2O + O2 + Urate -> Allantoin + CO2 + Hydrogen peroxide  (cytosol)

Vitamin B6 metabolism
1. Pyridoxine oxidase, EC 1.4.3.5
   O2 + Pyridoxine -> Hydrogen peroxide + Pyridoxal  (cytosol)
   Genes: WP_025226617.1 or WP_025228652.1

Pyridoxine Metabolism
1. Pyridoxal oxidase, EC 1.4.3.5
   2 Hydrogen peroxide + Pyridoxamine -> 2 H2O + Ammonium + 0.5 O2 + Pyridoxal  (cytosol)
   Genes: WP_025228652.1

Raffinose Metabolism
1. Raffinose hydrolyzing enzyme, EC 3.2.1.26
   H2O + Raffinose -> D-Fructose + Melibiose  (cytosol)
   Genes: WP_025225337.1

Alternate Carbon source
1. Raffinose hydrolase, EC 3.2.1.26
   H2O + Raffinose -> D-Fructose + Melibiose  (periplasm)
   Genes: WP_025225337.1

Secondary transporters
1. D sorbitol transport in via proton symport
   H+ [extracellular space] + D-Sorbitol [extracellular space] -> H+ [cytosol] + D-Sorbitol [cytosol]

Cofactor Metabolism
1. SHCHF2
   Fe2+ + Sirohydrochlorin 2 -> 2 H+ + Siroheme  (cytosol)
   Genes: WP_025226985.1

Glycogen and sucrose metabolism
1. Sucrose phosphate synthase, EC 2.4.1.14
   D-Fructose 6-phosphate + UDPglucose -> H+ + Sucrose 6-phosphate + UDP  (cytosol)
   Genes: WP_025229645.1

Oxidoreduction of electron transfer metabolites
1. Succinyl-coA reductase (NADPH), EC 1.2.1.76
   H+ + NADPH + Succinyl-CoA <-> CoA + NADP+ + Succinic semialdehyde  (cytosol)
   Genes: WP_084179634.1

Cofactor and Prosthetic Group Metabolism
1. Hydrogen peroxide reductase (thioredoxin), EC 1.11.1.16
   Hydrogen peroxide + Reduced thioredoxin -> 2 H2O + Oxidized thioredoxin  (cytosol)
   Genes: WP_025229191.1 or (WP_025227431.1 and WP_025228400.1) or (WP_025228400.1 and WP_025229066.1) or (WP_025228400.1 and WP_025229196.1)

Tryptophan metabolism
1. Tryptophan transaminase, EC 2.6.1.27
   2-Oxoglutarate + L-Tryptophan <-> L-Glutamate + Indolepyruvate  (cytosol)
   Genes: WP_025227509.1 or WP_025227720.1 or WP_025227831.1

Aminosugar metabolism
1. UDP-N-acetyl-D-glucosamine 2-epimerase (Hydrolysis), EC 5.1.3.7
   H2O + UDP-N-acetyl-D-glucosamine -> N-Acetyl-D-mannosamine + H+ + UDP  (cytosol)
   Genes: WP_025229648.1

Aromatic Compounds Degradation, Toluene Pathway
1. Toluene monooxygenase  pWW0, EC 1.14.13, 1.14.13.
   H+ + NADH + O2 + Toluene -> H2O + NAD+ + Benzyl alcohol  (cytosol)